EMBL GEMs Streptomyces pristinaespiralis HCCB 10218: genome-scale metabolic model of Streptomyces pristinaespiralis HCCB 10218
Built automatically with CarveMe from the RefSeq genome (Machado et al. 2018, PMID 30192979).

The model has 1858 reactions, 1282 metabolites and 1094 genes. Metabolites by compartment: cytosol 852, periplasm 217, extracellular space 213.
The model file names no subsystems; reactions are grouped by the subsystem or pathway that their identifiers have in BiGG, VMH, KEGG or MetaCyc, so a group may be only a fragment of its pathway.

Subsystems (reactions, genes):
- Exchange and demand reactions: 215, 0
- Transport, Inner Membrane: 150, 103
- Cofactor and Prosthetic Group Biosynthesis: 126, 118
- Transport: 114, 111
- Cell Envelope Biosynthesis: 111, 52
- Nucleotide Salvage Pathway: 109, 71
- Alternate Carbon Metabolism: 95, 122
- Glycerophospholipid metabolism: 95, 22
- Transport, Outer Membrane Porin: 93, 2
- Membrane Lipid Metabolism: 51, 35
- Arginine and proline metabolism: 39, 41
- Transport, extracellular: 38, 30
- Inorganic Ion Transport and Metabolism: 31, 24
- Murein Recycling: 26, 19
- Reactions with no subsystem: 25, 17
- Purine and Pyrimidine Biosynthesis: 22, 25
- Valine, leucine, and isoleucine metabolism: 20, 16
- Glycolysis / Gluconeogenesis: 20, 33
- Tyrosine, Tryptophan, and Phenylalanine Metabolism: 19, 29
- Transport, Outer Membrane: 17, 2
- Carbohydrates and related molecules: 17, 13
- Methionine Metabolism: 17, 12
- Histidine metabolism: 16, 20
- Oxidative Phosphorylation: 14, 25
- Folate Metabolism: 14, 12
- Threonine and Lysine Metabolism: 13, 23
- Pyruvate metabolism: 12, 17
- Citric Acid Cycle: 12, 20
- Murein Biosynthesis: 11, 6
- Vitamins and Cofactor Biosynthesis: 11, 11
- Pentose phosphate pathway: 11, 16
- Amino acids and related molecules: 10, 7
- Fatty Acid Metabolism: 10, 8
- Glycine and Serine Metabolism: 10, 17
- Cysteine Metabolism: 9, 14
- Nitrogen metabolism: 9, 10
- Membrane Metabolism: 9, 3
- Aromatic Compound degradation: 7, 4
- Phosphate and sulfur: 7, 1
- Anaplerotic Reactions: 7, 7
- Tyrosine metabolism: 6, 5
- PHAs Metabolism: 6, 1
- Alanine and Aspartate Metabolism: 6, 8
- Redox Metabolism: 6, 7
- Lysine metabolism: 6, 6
- Central Metabolism: 6, 10
- Xylan Metabolism: 6, 3
- Glutamate metabolism: 6, 8
- Nucleotides and nucleic acids: 5, 1
- Lipids: 5, 4
- Sulfur metabolism: 5, 4
- Glucan Metabolism: 5, 4
- 4 hydroxyphenylacetate catabolism: 4, 4
- TCA cycle: 4, 5
- Methylglyoxal Metabolism: 4, 12
- Starch and sucrose metabolism: 4, 4
- Membrane bioenergetics: 4, 5
- Polyprenyl Metabolism: 4, 1
- Pyrimidine metabolism: 4, 3
- Valine, leucine and isoleucine degradation: 4, 3
- Fatty acid activation: 4, 4
- Fructose and mannose metabolism: 4, 6
- Galactose metabolism: 4, 2
- Glycine, serine, alanine, and threonine metabolism: 4, 4
- Glycolysis: 3, 2
- Fatty Acid Degradation: 3, 6
- Propanoate metabolism: 3, 9
- Butanoate metabolism: 3, 4
- Nucleotide Metabolism: 3, 3
- Glycerolipid metabolism: 3, 6
- Other Amino Acid Metabolism: 3, 4
- Glyoxylate Metabolism: 3, 3
- Glyoxylate and dicarboxylate metabolism: 3, 6
- Mannan Metabolism: 3, 1
- Nucleotides: 2, 3
- Purine synthesis: 2, 1
- Coenzymes and prosthetic groups: 2, 2
- Amino Acid Metabolism: 2, 4
- 1 2 Propanediol Catabolism: 2, 2
- Purine metabolism: 2, 2
- Glycine, serine and threonine metabolism: 2, 4
- Alternate Carbon and Nitrogen source, Amines and Polyamines Metabolism: 2, 3
- Folate biosynthesis: 2, 2
- Riboflavin metabolism: 2, 2
- Channel-type facilitator: 2, 2
- Laminarine Metabolism: 2, 3
- Sugar Metabolism: 2, 2
- Energy Metabolism: 2, 2
- Biomass and maintenance functions: 2, 3
- Gluconeogenesis: 2, 4
- Respiration: 2, 2
- Benzoate degradation: 1, 1
- Urea cycle and metabolism of amino groups: 1, 1
- Aminosugars metabolism: 1, 1
- Transport of unknown mechanism: 1, 0
- IMP Biosynthesis: 1, 3
- Ubiquinone Biosynthesis: 1, 1
- UTP/CTP de novo Synthesis: 1, 1
- Cellulose Metabolism: 1, 1
- Fatty acid synthesis: 1, 0
- Methane metabolism: 1, 2
- Wood Ljungadhl Pathway: 1, 1
- Iron uptake and metabolism: 1, 0
- Respiratory chain: 1, 2
- One carbon pool by folate: 1, 2
- Putative Transporters: 1, 1
- Terpenoid backbone biosynthesis: 1, 1
- Citrate cycle (TCA cycle): 1, 1
- ICIT transport: 1, 1
- Photosynthesis: 1, 1
- Inositol phosphate metabolism: 1, 2
- Inositol Metabolism: 1, 1
- NAD Metabolism: 1, 1
- Nicotinate and nicotinamide metabolism: 1, 1
- Other: 1, 0
- Nitrite metabolism: 1, 1
- Photorespiration/Glyoxylate Degredation: 1, 1
- Aromatic Acid Breakdown: 1, 1
- CoA Biosynthesis: 1, 1
- Vitamin B6 metabolism: 1, 1
- Pyridoxine Metabolism: 1, 1
- Alternate Carbon source: 1, 0
- Secondary transporters: 1, 0
- Cofactor Metabolism: 1, 1
- Alanine, aspartate and glutamate metabolism: 1, 1
- Cofactor and Prosthetic Group Metabolism: 1, 2
- Tryptophan metabolism: 1, 4

Biomass reaction Biomass reaction: 0.000215957 10-Formyltetrahydrofolate + 0.497466 L-Alanine + 0.000215957 S-Adenosyl-L-methionine + 0.286451 L-Arginine + 0.233442 L-Asparagine + 0.233442 L-Aspartate + 52.4155 ATP + 0.00504062 Calcium + 0.00504062 Chloride + 0.000557809 Coenzyme A + 9.68419e-05 Co2+ + 0.129292 CTP + 0.000686609 Cu2+ + 0.0886878 L-Cysteine + 0.0253397 DATP + 0.0261638 DCTP + 0.0261638 DGTP + 0.0253397 DTTP + 0.000215957 Flavin adenine dinucleotide oxidized + 0.00650293 Fe2+ + 0.00756142 Fe3+ + 0.254849 L-Glutamine + 0.254849 L-Glutamate + 0.59329 Glycine + 0.208303 GTP + 47.0666 H2O + 0.0917461 L-Histidine + 0.281354 L-Isoleucine + 0.189029 Potassium + 0.436303 L-Leucine + 0.332324 L-Lysine + 0.148832 L-Methionine + 0.00840103 Magnesium + 0.000215957 5,10-Methylenetetrahydrofolate + 0.000669178 Mn2+ + 9.68419e-05 Menaquinol 8 + 0.00177318 Nicotinamide adenine dinucleotide + 0.000432883 Nicotinamide adenine dinucleotide phosphate + 0.179414 L-Phenylalanine + 0.214074 L-Proline + 0.000215957 Pyridoxal 5'-phosphate + 0.000215957 Riboflavin + 0.208977 L-Serine + 0.004201 Sulfate + 0.000215957 5,6,7,8-Tetrahydrofolate + 0.000215957 Thiamine diphosphate + 0.245675 L-Threonine + 0.0550478 L-Tryptophan + 0.133541 L-Tyrosine + 0.0968419 Undecaprenyl-diphospho-N-acetylmuramoyl-(N-acetylglucosamine)-L-ala-D-glu-meso-2,6-diaminopimeloyl-D-ala-D-ala + 0.139553 UTP + 0.409798 L-Valine + 0.000330231 Zinc => 52.2462 ADP + 52.2462 H+ + 52.242 Phosphate + 0.749462 Diphosphate